Organism: Lactuca sativa
Source: MapMan bin assignment (PLAZA 5.0)

Catalytic component (2):
Lsat_1_v5_gn_1_34101, Lsat_1_v5_gn_5_129781

Regulatory component (4):
Lsat_1_v5_gn_7_19941, Lsat_1_v5_gn_9_88381, Lsat_1_v5_gn_4_55580, Lsat_1_v5_gn_3_34581

MapMan bin: Cell cycle organisation > cytokinesis > phragmoplast disassembly > Katanin ATP-dependent microtubule severing complex
Identifier: 13.4.4.2
Parent bin: Cell cycle organisation > cytokinesis > phragmoplast disassembly
Child terms with annotated genes: Cell cycle organisation > cytokinesis > phragmoplast disassembly > Katanin ATP-dependent microtubule severing complex > catalytic component (2); Cell cycle organisation > cytokinesis > phragmoplast disassembly > Katanin ATP-dependent microtubule severing complex > regulatory component (4)
